Organism: Rosa chinensis

Inferred computationally, by protein orthology, from the curated rice pathway; names of forms and residue numbers follow that pathway's proteins.

Steps, following the curated links (steps without a link are placed after those that make their inputs):

Step 1. 18:1-16:1-MGDG->18:2-16:1-MGDG
Inputs: 18:1-16:1-MGDG
Outputs: 18:2-16:1-MGDG
Takes place in: cytosol
Catalysed by: Omega-6-fatty acid desaturase, omega-6 fatty acid desaturase activity
Where:
  Omega-6-fatty acid desaturase = any of Homologues of fatty acid desaturase (LOC_OS07G23410.1), LOC112186629
  Homologues of fatty acid desaturase (LOC_OS07G23410.1) = any of LOC112194753, LOC112201466
Leads to: step 2

Step 2. 18:2-16:1-MGDG->18:3-16:1-MGDG
Inputs: 18:2-16:1-MGDG
Outputs: 18:3-16:1-MGDG
Takes place in: cytosol
Catalysed by: Omega-3 fatty acid desaturase, omega-3 fatty acid desaturase activity (EC 1.14.99)
Where:
  Omega-3 fatty acid desaturase = any of Homologues of omega-3 fatty acid desaturase (LOC_OS07G49310.1), LOC112165678
  Homologues of omega-3 fatty acid desaturase (LOC_OS07G49310.1) = any of LOC112193656, LOC112182995
Leads to: step 3

Step 3. 18:3-16:1-MGDG->18:3-16:2-MGDG
Inputs: 18:3-16:1-MGDG
Outputs: 18:3-16:2-MGDG
Takes place in: cytosol
Catalysed by: Omega-6-fatty acid desaturase, omega-6 fatty acid desaturase activity
Leads to: step 8

Step 4. 18:2-16:1-MGDG->18:2-16:2-MGDG
Inputs: 18:2-16:1-MGDG
Outputs: 18:2-16:2-MGDG
Takes place in: cytosol
Catalysed by: Omega-6-fatty acid desaturase, omega-6 fatty acid desaturase activity
Leads to: step 9

Step 5. 18:1-16:1-MGDG->18:1-16:2-MGDG
Inputs: 18:1-16:1-MGDG
Outputs: 18:1-16:2-MGDG
Takes place in: cytosol
Catalysed by: Omega-6-fatty acid desaturase, omega-6 fatty acid desaturase activity
Leads to: step 10, step 6

Step 6. 18:1-16:2-MGDG->18:2-16:2-MGDG
Inputs: 18:1-16:2-MGDG
Outputs: 18:2-16:2-MGDG
Takes place in: cytosol
Catalysed by: Omega-6-fatty acid desaturase, omega-6 fatty acid desaturase activity
Leads to: step 9, step 7

Step 7. 18:2-16:2-MGDG->18:3-16:2-MGDG
Inputs: 18:2-16:2-MGDG
Outputs: 18:3-16:2-MGDG
Takes place in: cytosol
Catalysed by: Omega-3 fatty acid desaturase, omega-3 fatty acid desaturase activity (EC 1.14.99)
Leads to: step 8

Step 8. 18:3-16:2-MGDG->18:3-16:3-MGDG
Inputs: 18:3-16:2-MGDG
Outputs: 18:3-16:3-MGDG
Takes place in: cytosol
Catalysed by: Omega-3 fatty acid desaturase, omega-3 fatty acid desaturase activity (EC 1.14.99)

Step 9. 18:2-16:2-MGDG->18:2-16:3-MGDG
Inputs: 18:2-16:2-MGDG
Outputs: 18:2-16:3-MGDG
Takes place in: cytosol
Catalysed by: Omega-3 fatty acid desaturase, omega-3 fatty acid desaturase activity (EC 1.14.99)
Leads to: step 12

Step 10. 18:1-16:2-MGDG->18:1-16:3-MGDG
Inputs: 18:1-16:2-MGDG
Outputs: 18:1-16:3-MGDG
Takes place in: cytosol
Catalysed by: Omega-3 fatty acid desaturase, omega-3 fatty acid desaturase activity (EC 1.14.99)
Leads to: step 11

Step 11. 18:1-16:3-MGDG->18:2-16:3-MGDG
Inputs: 18:1-16:3-MGDG
Outputs: 18:2-16:3-MGDG
Takes place in: cytosol
Catalysed by: Omega-6-fatty acid desaturase, omega-6 fatty acid desaturase activity
Leads to: step 12

Step 12. 18:2-16:3-MGDG->18:3-16:3-MGDG
Inputs: 18:2-16:3-MGDG
Outputs: 18:3-16:3-MGDG
Takes place in: cytosol
Catalysed by: Omega-3 fatty acid desaturase, omega-3 fatty acid desaturase activity (EC 1.14.99)

Step 13. 18:1-16:0-MGDG->18:2-16:0-MGDG
Inputs: 18:1-16:0-MGDG
Outputs: 18:2-16:0-MGDG
Takes place in: cytosol
Catalysed by: Omega-6-fatty acid desaturase, omega-6 fatty acid desaturase activity
Leads to: step 14

Step 14. 18:2-16:0-MGDG->18:3-16:0-MGDG
Inputs: 18:2-16:0-MGDG
Outputs: 18:3-16:0-MGDG
Takes place in: cytosol
Catalysed by: Omega-3 fatty acid desaturase, omega-3 fatty acid desaturase activity (EC 1.14.99)

Step 15. 18:2-18:2-DGDG->18:3-18:2-DGDG
Inputs: 18:2-18:2-DGDG
Outputs: 18:3-18:2-DGDG
Takes place in: cytosol
Catalysed by: Omega-3 fatty acid desaturase, omega-3 fatty acid desaturase activity (EC 1.14.99)
Leads to: step 16

Step 16. 18:3-18:2-DGDG->18:3-18:3-DGDG
Inputs: 18:3-18:2-DGDG
Outputs: 18:3-18:3-DGDG
Takes place in: cytosol
Catalysed by: Omega-3 fatty acid desaturase, omega-3 fatty acid desaturase activity (EC 1.14.99)

Step 17. 18:2-18:2-DGDG->18:2-18:3-DGDG
Inputs: 18:2-18:2-DGDG
Outputs: 18:2-18:3-DGDG
Takes place in: cytosol
Catalysed by: Omega-3 fatty acid desaturase, omega-3 fatty acid desaturase activity (EC 1.14.99)
Leads to: step 18

Step 18. 18:2-18:3-DGDG->18:3-18:3-DGDG
Inputs: 18:2-18:3-DGDG
Outputs: 18:3-18:3-DGDG
Takes place in: cytosol
Catalysed by: Omega-3 fatty acid desaturase, omega-3 fatty acid desaturase activity (EC 1.14.99)

Step 19. 18:1-16:0-DGDG->18:2-16:0-DGDG
Inputs: 18:1-16:0-DGDG
Outputs: 18:2-16:0-DGDG
Takes place in: cytosol
Catalysed by: Omega-6-fatty acid desaturase, omega-6 fatty acid desaturase activity
Leads to: step 20

Step 20. 18:2-16:0-DGDG->18:3-16:0-DGDG
Inputs: 18:2-16:0-DGDG
Outputs: 18:3-16:0-DGDG
Takes place in: cytosol
Catalysed by: Omega-3 fatty acid desaturase, omega-3 fatty acid desaturase activity (EC 1.14.99)

Step 21. 18:2-18:2-MGDG->18:2-18:3-MGDG
Inputs: 18:2-18:2-MGDG
Outputs: 18:2-18:3-MGDG
Takes place in: cytosol
Catalysed by: Omega-3 fatty acid desaturase, omega-3 fatty acid desaturase activity (EC 1.14.99)
Leads to: step 22

Step 22. 18:2-18:3-MGDG->18:3-18:3-MGDG
Inputs: 18:2-18:3-MGDG
Outputs: 18:3-18:3-MGDG
Takes place in: cytosol
Catalysed by: Omega-3 fatty acid desaturase, omega-3 fatty acid desaturase activity (EC 1.14.99)

Step 23. 18:2-18:2-MGDG->18:3-18:2-MGDG
Inputs: 18:2-18:2-MGDG
Outputs: 18:3-18:2-MGDG
Takes place in: cytosol
Catalysed by: Omega-3 fatty acid desaturase, omega-3 fatty acid desaturase activity (EC 1.14.99)
Leads to: step 24

Step 24. 18:3-18:2-MGDG->18:3-18:3-MGDG
Inputs: 18:3-18:2-MGDG
Outputs: 18:3-18:3-MGDG
Takes place in: cytosol
Catalysed by: Omega-3 fatty acid desaturase, omega-3 fatty acid desaturase activity (EC 1.14.99)

Step 25. 16:0-18:2-DGDG->16:0-18:3-DGDG
Inputs: 16:0-18:2-DGDG
Outputs: 16:0-18:3-DGDG
Takes place in: cytosol
Catalysed by: Omega-3 fatty acid desaturase, omega-3 fatty acid desaturase activity (EC 1.14.99)

Members (6): LOC112165678, LOC112182995, LOC112186629, LOC112193656, LOC112194753, LOC112201466

These steps make up the pathway: Glycolipid desaturation
Plant Reactome R-RCH-1119300

Parent pathway: Fatty acid and lipid metabolism